# RNA processing > RNA 3'-end processing > snRNA maturation

Organism: Punica granatum
Source: MapMan bin assignment (PLAZA 5.0)

RNA processing > RNA 3'-end processing > snRNA maturation > DSP snRNA processing complex (5):
- PGR004G1794
- PGR031G1286
- PGR042G3798
- PGR102G2312
- PGR142G3977

Identifier: 16.3.2
Parent bin: RNA processing > RNA 3'-end processing
Child terms with annotated genes: RNA processing > RNA 3'-end processing > snRNA maturation > DSP snRNA processing complex (5)
